Organism: Phyllobacterium brassicacearum. Proteins placed by automatic annotation (unreviewed entries).

Member: glycerol-3-phosphate dehydrogenase [NAD(P)(+)] (EC 1.1.1.94); glycerol-3-phosphate dehydrogenase (NAD(+)) (EC 1.1.1.8). Genes: gpsA (CU102_18890, A0A2P7BJE5)
  sn-glycerol 3-phosphate + NAD(+) = dihydroxyacetone phosphate + NADH + H(+) [RHEA:11092]
  sn-glycerol 3-phosphate + NADP(+) = dihydroxyacetone phosphate + NADPH + H(+) [RHEA:11096]

Pathway: glycerophospholipid metabolism (membrane lipid metabolism) in Phyllobacterium brassicacearum.
